MapMan bin: RNA biosynthesis > RNA polymerase III-dependent transcription > TFIIIe transcription factor complex > component RPC34
Species: Solanum tuberosum
Database: MapMan bin assignment (PLAZA 5.0)
Identifier: 15.4.5.2
Parent bin: RNA biosynthesis > RNA polymerase III-dependent transcription > TFIIIe transcription factor complex

Genes assigned to this bin (2):
- LOC102589765 (DNA-directed RNA polymerase III subunit rpc6)
- LOC107062820 (DNA-directed RNA polymerase III subunit RPC6-like)
